Organism: Pseudoclavibacter endophyticus. Proteins placed by automatic annotation (unreviewed entries).

Member: 3-hydroxyacyl-CoA dehydrogenase (EC 1.1.1.35). Genes: F8O04_07445 (A0A6H9WPJ0)
  a (3S)-3-hydroxyacyl-CoA + NAD(+) = a 3-oxoacyl-CoA + NADH + H(+) [RHEA:22432]

Pathway: fatty acid beta-oxidation (lipid metabolism) in Pseudoclavibacter endophyticus.
